Butanoate metabolism - Archaeoglobus veneficus
KEGG pathway ave00650
Organism: Archaeoglobus veneficus (Prokaryotes > Archaea > Methanobacteriota > Archaeoglobus)
Projected from a reference pathway through KEGG orthologs, so not all of it need apply to this organism.
Class: Metabolism > Carbohydrate metabolism

Reactions:
  Acetyl-CoA <=> Acetoacetyl-CoA. 2 Acetyl-CoA <=> CoA + Acetoacetyl-CoA (R00238, EC 2.3.1.9). Catalysed by acetyl-CoA C-acetyltransferase: Arcve_2047, Arcve_1460.
  Acetoacetyl-CoA + Acetyl-CoA => (S)-3-Hydroxy-3-methylglutaryl-CoA. (S)-3-Hydroxy-3-methylglutaryl-CoA + CoA <=> Acetyl-CoA + H2O + Acetoacetyl-CoA (R01978, EC 2.3.3.10). Catalysed by hydroxymethylglutaryl-CoA synthase: Arcve_2046.
  Pyruvate => (S)-2-Acetolactate. (S)-2-Acetolactate + CO2 <=> 2 Pyruvate (R00226, EC 2.2.1.6). Catalysed by acetolactate synthase I/II/III large subunit: Arcve_1420; acetolactate synthase I/III small subunit: Arcve_1421.
  Pyruvate => Acetyl-CoA. 2 Reduced ferredoxin + Acetyl-CoA + CO2 + 2 H+ <=> 2 Oxidized ferredoxin + Pyruvate + CoA (R01196, EC 1.2.7.1). Catalysed by pyruvate ferredoxin oxidoreductase alpha subunit: Arcve_0797, Arcve_1207, Arcve_1545; pyruvate ferredoxin oxidoreductase beta subunit: Arcve_1208, Arcve_1546, Arcve_0796; pyruvate ferredoxin oxidoreductase delta subunit: Arcve_1544, Arcve_1206; pyruvate ferredoxin oxidoreductase gamma subunit: Arcve_1205, Arcve_0802, Arcve_0801, Arcve_1543.

Compounds on the reference map, across all species:
Pyruvate; Acetyl-CoA; L-Glutamate; 2-Oxoglutarate; Succinate; Succinyl-CoA; Fumarate; Methanol; Butanoyl-CoA; Acetoacetate; Acetone; Succinate semialdehyde; Butanoic acid; Acetoacetyl-CoA; 4-Aminobutanoate; (S)-3-Hydroxy-3-methylglutaryl-CoA; (R)-Malate; Diacetyl; (R)-Acetoin; Crotonoyl-CoA; 4-Hydroxybutanoic acid; (R)-3-Hydroxybutanoate; (S)-3-Hydroxybutanoyl-CoA; Maleic acid; Butanal; (S)-Acetoin; Propan-2-ol; Vinylacetyl-CoA; Glutaconyl-1-CoA; Butanoylphosphate; 2-Hydroxyglutarate; (R,R)-Butane-2,3-diol; (S,S)-Butane-2,3-diol; 2-Hydroxyglutaryl-CoA; (R)-3-Hydroxybutanoyl-CoA; (R)-3-((R)-3-Hydroxybutanoyloxy)butanoate; (S)-2-Acetolactate; 1-Butanol; Poly-beta-hydroxybutyrate; 3-Butynoate; 3-Butyn-1-al; 3-Butyn-1-ol; 4-Hydroxybutyryl-CoA; Methyl acetate; meso-2,3-Butanediol; Propane; Butane

Related pathways:
  Glycolysis / Gluconeogenesis; Citrate cycle (TCA cycle); Alanine, aspartate and glutamate metabolism; Arginine and proline metabolism; Pyruvate metabolism; Vitamin B6 metabolism
